Fatty acid biosynthesis in Hypsibius exemplaris

Class: Lipid metabolism. Proteins placed by automatic annotation (unreviewed entries).

Member: very-long-chain (3R)-3-hydroxyacyl-CoA dehydratase (EC 4.2.1.134). Genes: BV898_10423 (A0A1W0WJM6)
  a very-long-chain (3R)-3-hydroxyacyl-CoA = a very-long-chain (2E)-enoyl-CoA + H2O [RHEA:45812]
Other members. Genes: BV898_11421 (A0A1W0WGW7), BV898_00014 (A0A1W0XEJ6)
